# Ess2
Organism: Mus musculus (translated from human by orthology)
Identifier: Q3UFM6

Regulation collected from pathway and interaction resources:
Binding partners, no direction known: Fra10ac1 [HINT, IntAct, Lit-BM-17; PMID 33961781, 34694367, 22365833]